Pathway: Graft-versus-host disease - Rhinopithecus bieti (black snub-nosed monkey)
KEGG pathway rbb05332
Organism: Rhinopithecus bieti (black snub-nosed monkey) (Eukaryotes > Animals > Mammals > Primates)
Derived from the reference map by orthology, which does not show that the pathway is active here.
Class: Human Diseases > Immune disease

Graft-versus-host disease (GVHD) is a lethal complication of allogeneic hematopoietic stem cell transplantation (HSCT) where immunocompetent donor T cells attack the genetically disparate host cells. GVHD pathophysiology can be summerized in a three-step process. Step 1 involves the development of an inflammatory milieu resulting from damage in the host tissues induced by the preparative chemotherapy or radiotherapy regimen. Damaged tissues secrete inflammatory cytokines, including interleukin 1 (IL-1), and tumor necrosis factor (TNF-alpha ). During step 2, antigen-presenting cells (APCs) trigger the activation of donor-derived T cells, which induce further T-cell expansion, induce cytotoxic T lymphocytes (CTL) and natural killer (NK) cells responses and prime additional mononuclear phagocytes to produce TNF-alpha and IL-1. Also, nitric oxide (NO) is produced by activated macrophages, and it may contribute to the tissue damage seen during step 3. During step 3, the effector phase, activated CTL and NK cells mediate cytotoxicity against target host cells through Fas-Fas ligand interactions and perforin-granzyme B.

## Interactions and regulation (reference wiring, genes placed by orthology)
- FASLG activates FAS.
- CD80/CD86 activates CD28.
- 108543093 [MHC1] group (108543093 [MHC1], 108543097 [MHC1], 108525667 [MHC1], 108528429 [MHC1], 108528432 [MHC1], 108528436 [MHC1], 108522562 [MHC1]) has lost its interaction with KLRD1 group (KLRD1, 108522013 [KIR3DL], 108522014 [KIR3DL], 108518726 [KIR3DL], 108521201 [KIR3DL], 108521206 [KIR3DL], 108542130 [KLRC1]).

## Genes
- IL6 (108529326): interleukin-6 isoform X1 [K05405]
- IL1A (108541808): interleukin-1 alpha [K04383]
- IL1B (108541809): interleukin-1 beta [K04519]
- TNF (108520255): tumor necrosis factor isoform X1 [K03156]
- 108540290: HLA class II histocompatibility antigen, DP beta 1 chain-like [K06752]
- 108540291: HLA class II histocompatibility antigen, DP beta 1 chain [K06752]
- 108540294: HLA class II histocompatibility antigen, DP alpha 1 chain [K06752]
- 108512973: HLA class II histocompatibility antigen, DM beta chain isoform X1 [K06752]
- 108512974: HLA class II histocompatibility antigen, DM alpha chain isoform X1 [K06752]
- 108512982: HLA class II histocompatibility antigen, DO beta chain [K06752]
- 108512983: HLA class II histocompatibility antigen, DQ beta 1 chain [K06752]
- 108512984: HLA class II histocompatibility antigen, DQ alpha 1 chain [K06752]
- 108512985: HLA class II histocompatibility antigen, DO alpha chain isoform X1 [K06752]
- 108519881: mamu class II histocompatibility antigen, DR alpha chain [K06752]
- 108519884: HLA class II histocompatibility antigen, DRB1-13 beta chain isoform X1 [K06752]
- 108519885: HLA class II histocompatibility antigen, DR beta 5 chain [K06752]
- CD80 (108541888): T-lymphocyte activation antigen CD80 isoform X1 [K05412]
- CD86 (108541474): T-lymphocyte activation antigen CD86 isoform X1 [K05413]
- CD28 (108537220): T-cell-specific surface glycoprotein CD28 isoform X1 [K06470]
- IL2 (108515581): interleukin-2 [K05429]
- 108543093: class I histocompatibility antigen, Gogo-B*0101 alpha chain-like [K06751]
- 108543097: class I histocompatibility antigen, Gogo-B*0101 alpha chain-like isoform X1 [K06751]
- 108525667: HLA class I histocompatibility antigen, B-38 alpha chain isoform X1 [K06751]
- 108528429: mamu class I histocompatibility antigen, alpha chain F [K06751]
- 108528432: saoe class I histocompatibility antigen, C alpha chain-like isoform X1 [K06751]
- 108528436: HLA class I histocompatibility antigen, A-11 alpha chain isoform X1 [K06751]
- 108522562: popy class I histocompatibility antigen, alpha chain E isoform X1 [K06751]
- FASLG (108526259): tumor necrosis factor ligand superfamily member 6 [K04389]
- FAS (108526609): tumor necrosis factor receptor superfamily member 6 isoform X1 [K04390]
- PRF1 (108530336): perforin-1 [K07818]
- GZMB (108515190): granzyme B isoform X1 [K01353; EC 3.4.21.79]
- IFNG (108532274): LOW QUALITY PROTEIN: interferon gamma [K04687]
- 108522013: killer cell immunoglobulin-like receptor 3DS1 isoform X1 [K07980]
- 108522014: killer cell immunoglobulin-like receptor 3DL2 [K07980]
- 108518726: killer cell immunoglobulin-like receptor 3DL3 isoform X1 [K07980]
- 108521201: putative killer cell immunoglobulin-like receptor-like protein KIR3DX1 [K07980]
- 108521206: putative killer cell immunoglobulin-like receptor-like protein KIR3DX1 [K07980]
- 108542130: NKG2-A/NKG2-B type II integral membrane protein-like [K06541]
- KLRD1 (108542154): natural killer cells antigen CD94 isoform X1 [K06516]

## Compounds on the reference map, across all species
Lipopolysaccharide; Nitric oxide

## Related pathways
- Cytokine-cytokine receptor interaction; Apoptosis; Cell adhesion molecules; Antigen processing and presentation; Toll-like receptor signaling pathway; Natural killer cell mediated cytotoxicity; T cell receptor signaling pathway
